GMP biosynthesis in Aequoribacter fuscus

Class: Purine metabolism. Proteins placed by automatic annotation (unreviewed entries).

Sub-pathway: GMP from XMP (L-Gln route)
Step 1 of 1: GMP synthase (glutamine-hydrolyzing) (EC 6.3.5.2). Genes: guaA (IMCC3088_2382, F3L401)
  XMP + L-glutamine + ATP + H2O = GMP + L-glutamate + AMP + diphosphate + 2 H(+) [RHEA:11680]
